L-proline biosynthesis in Rickenella mellea

Class: Amino-acid biosynthesis. Proteins placed by automatic annotation (unreviewed entries).

Sub-pathway: L-glutamate 5-semialdehyde from L-glutamate
Step 2 of 2: glutamate-5-semialdehyde dehydrogenase (EC 1.2.1.41). Genes: BD410DRAFT_720216 (A0A4Y7QA61)
  L-glutamate 5-semialdehyde + phosphate + NADP(+) = L-glutamyl 5-phosphate + NADPH + H(+) [RHEA:19541]

Sub-pathway: L-glutamate 5-semialdehyde from L-ornithine
Step 1 of 1: ornithine aminotransferase (EC 2.6.1.13). Genes: BD410DRAFT_782922 (A0A4Y7QHW1)
  a 2-oxocarboxylate + L-ornithine = L-glutamate 5-semialdehyde + an L-alpha-amino acid [RHEA:13877]

Sub-pathway: L-proline from L-glutamate 5-semialdehyde
Step 1 of 1: pyrroline-5-carboxylate reductase (EC 1.5.1.2). Genes: BD410DRAFT_740390 (A0A4Y7QKN8)
  L-proline + NADP(+) = (S)-1-pyrroline-5-carboxylate + NADPH + 2 H(+) [RHEA:14109]
